One subsystem of Path2Models BMID000000142265, a genome-scale metabolic model of Clostridium cf. saccharolyticum K10: 8 reactions and 14 genes.
The model assigns no subsystems; reactions are grouped by the KEGG pathway of their KEGG reaction, so a group may be only a fragment of its pathway. Arrows are two-way because the pipeline did not curate directions.

- methylglyoxal + phosphate <=> glycerone phosphate in the intracellular. glycerone-phosphate phosphate-lyase (methylglyoxal-forming) (EC 4.2.3.3), encoded by CLS_12110 or CLS_26100 or CLS_34500.
- H(+) + malonyl-CoA(5-) + ADP + phosphate <=> acetyl-CoA(4-) + ATP + bicarbonate in the intracellular. Acetyl-CoA:carbon-dioxide ligase (ADP-forming) (EC 6.4.1.2), encoded by CLS_01820 or CLS_01850.
- ATP + propionate <=> propanoyl phosphate + ADP in the intracellular. ATP:propanoate phosphotransferase (EC 2.7.2.1, 2.7.2.15), encoded by CLS_27750.
- CoA + propanoyl phosphate <=> propionyl-CoA(4-) + phosphate in the intracellular. propanoyl-CoA:phosphate propanoyltransferase (EC 2.3.1.8, 2.3.1.n10), encoded by CLS_23730 or CLS_27760.
- H(+) + NADH(2-) + propionyl-CoA(4-) <=> CoA + NAD(+) + propanal in the intracellular. propanal:NAD+ oxidoreductase (CoA-acylating) (EC 1.2.1.10, 1.2.1.27), encoded by CLS_23700 or CLS_23750.
- H(+) + NADH(2-) + propanal <=> propan-1-ol + NAD(+) in the intracellular. Propane-1,3-diol:NAD+ 1-oxidoreductase (EC 1.1.1.1, 1.1.1.202), encoded by CLS_23760.
- H(+) + NADH(2-) + 2-oxobutanoate <=> 2-hydroxybutyrate + NAD(+) in the intracellular. 2-Hydroxybutyrate:NAD+ oxidoreductase (EC 1.1.1.27), encoded by CLS_16160.
- formate + propionyl-CoA(4-) <=> CoA + 2-oxobutanoate in the intracellular. propanoyl-CoA:formate C-propanoyltransferase (EC 2.3.1.54), encoded by CLS_03180 or CLS_23620.

Genes: CLS_23760, CLS_23700, CLS_23750, CLS_12110, CLS_26100, CLS_34500, CLS_01820, CLS_01850, CLS_23730, CLS_27760, CLS_03180, CLS_23620, CLS_27750, CLS_16160

Subsystem: Propanoate metabolism